Organism: Nesterenkonia sphaerica. Proteins placed by automatic annotation (unreviewed entries).

Member: 3-hydroxyisobutyrate dehydrogenase (EC 1.1.1.31). Genes: mmsB (FEF27_03300, A0A5R9AKD0)
  3-hydroxy-2-methylpropanoate + NAD(+) = 2-methyl-3-oxopropanoate + NADH + H(+) [RHEA:17681]

Pathway: L-valine degradation (amino-acid degradation) in Nesterenkonia sphaerica.
